ecHumanGEM_batch (ecModels, model): Retinol metabolism (part 2 of 3)
Organism: Homo sapiens
599 reactions and 128 genes.

151. (No5) (HMR_6686No5)
   5.0875e-08 prot_P06133 [cytosol] + pmet_HMR_6686 [endoplasmic reticulum] -> rac-5,6-epoxy-retinoyl-beta-D-glucuronide [endoplasmic reticulum] + UDP [endoplasmic reticulum]
   Genes: UGT2B4

152. (No6) (HMR_6686No6)
   5.0875e-08 prot_P19224 [cytosol] + pmet_HMR_6686 [endoplasmic reticulum] -> rac-5,6-epoxy-retinoyl-beta-D-glucuronide [endoplasmic reticulum] + UDP [endoplasmic reticulum]
   Genes: UGT1A6

153. (No7) (HMR_6686No7)
   5.0875e-08 prot_Q3SY77 [cytosol] + pmet_HMR_6686 [endoplasmic reticulum] -> rac-5,6-epoxy-retinoyl-beta-D-glucuronide [endoplasmic reticulum] + UDP [endoplasmic reticulum]
   Genes: UGT3A2

154. (No8) (HMR_6686No8)
   5.0875e-08 prot_P16662 [cytosol] + pmet_HMR_6686 [endoplasmic reticulum] -> rac-5,6-epoxy-retinoyl-beta-D-glucuronide [endoplasmic reticulum] + UDP [endoplasmic reticulum]
   Genes: UGT2B7

155. (No9) (HMR_6686No9)
   5.0875e-08 prot_Q9Y4X1 [cytosol] + pmet_HMR_6686 [endoplasmic reticulum] -> rac-5,6-epoxy-retinoyl-beta-D-glucuronide [endoplasmic reticulum] + UDP [endoplasmic reticulum]
   Genes: UGT2A1

156. (No10) (HMR_6686No10)
   5.0875e-08 prot_P54855 [cytosol] + pmet_HMR_6686 [endoplasmic reticulum] -> rac-5,6-epoxy-retinoyl-beta-D-glucuronide [endoplasmic reticulum] + UDP [endoplasmic reticulum]
   Genes: UGT2B15

157. (No11) (HMR_6686No11)
   5.0875e-08 prot_O75795 [cytosol] + pmet_HMR_6686 [endoplasmic reticulum] -> rac-5,6-epoxy-retinoyl-beta-D-glucuronide [endoplasmic reticulum] + UDP [endoplasmic reticulum]
   Genes: UGT2B17

158. (No12) (HMR_6686No12)
   5.0875e-08 prot_O75310 [cytosol] + pmet_HMR_6686 [endoplasmic reticulum] -> rac-5,6-epoxy-retinoyl-beta-D-glucuronide [endoplasmic reticulum] + UDP [endoplasmic reticulum]
   Genes: UGT2B11

159. (No13) (HMR_6686No13)
   5.0875e-08 prot_P35504 [cytosol] + pmet_HMR_6686 [endoplasmic reticulum] -> rac-5,6-epoxy-retinoyl-beta-D-glucuronide [endoplasmic reticulum] + UDP [endoplasmic reticulum]
   Genes: UGT1A5

160. (No14) (HMR_6686No14)
   5.0875e-08 prot_O60656 [cytosol] + pmet_HMR_6686 [endoplasmic reticulum] -> rac-5,6-epoxy-retinoyl-beta-D-glucuronide [endoplasmic reticulum] + UDP [endoplasmic reticulum]
   Genes: UGT1A9

161. (No15) (HMR_6686No15)
   5.0875e-08 prot_P22309 [cytosol] + pmet_HMR_6686 [endoplasmic reticulum] -> rac-5,6-epoxy-retinoyl-beta-D-glucuronide [endoplasmic reticulum] + UDP [endoplasmic reticulum]
   Genes: UGT1A1

162. (No16) (HMR_6686No16)
   5.0875e-08 prot_Q9HAW9 [cytosol] + pmet_HMR_6686 [endoplasmic reticulum] -> rac-5,6-epoxy-retinoyl-beta-D-glucuronide [endoplasmic reticulum] + UDP [endoplasmic reticulum]
   Genes: ENSG00000242366

163. (No17) (HMR_6686No17)
   5.0875e-08 prot_Q9HAW8 [cytosol] + pmet_HMR_6686 [endoplasmic reticulum] -> rac-5,6-epoxy-retinoyl-beta-D-glucuronide [endoplasmic reticulum] + UDP [endoplasmic reticulum]
   Genes: UGT1A10

164. (No18) (HMR_6686No18)
   5.0875e-08 prot_P35503 [cytosol] + pmet_HMR_6686 [endoplasmic reticulum] -> rac-5,6-epoxy-retinoyl-beta-D-glucuronide [endoplasmic reticulum] + UDP [endoplasmic reticulum]
   Genes: UGT1A3

165. (No19) (HMR_6686No19)
   5.0875e-08 prot_Q9HAW7 [cytosol] + pmet_HMR_6686 [endoplasmic reticulum] -> rac-5,6-epoxy-retinoyl-beta-D-glucuronide [endoplasmic reticulum] + UDP [endoplasmic reticulum]
   Genes: UGT1A7

166. (No20) (HMR_6686No20)
   5.0875e-08 prot_P22310 [cytosol] + pmet_HMR_6686 [endoplasmic reticulum] -> rac-5,6-epoxy-retinoyl-beta-D-glucuronide [endoplasmic reticulum] + UDP [endoplasmic reticulum]
   Genes: UGT1A4

167. (arm) (arm_HMR_8717)
   13-cis-retinoate + UDP-glucuronate -> pmet_HMR_8717  (endoplasmic reticulum)
   Genes: UGT1A1 or ENSG00000242366 or UGT1A10

168. (No1) (HMR_8717No1)
   5.0875e-08 prot_P22309 [cytosol] + pmet_HMR_8717 [endoplasmic reticulum] -> 13-cis-retinoyl-glucuronide [endoplasmic reticulum] + UDP [endoplasmic reticulum]
   Genes: UGT1A1

169. (No2) (HMR_8717No2)
   5.0875e-08 prot_Q9HAW9 [cytosol] + pmet_HMR_8717 [endoplasmic reticulum] -> 13-cis-retinoyl-glucuronide [endoplasmic reticulum] + UDP [endoplasmic reticulum]
   Genes: ENSG00000242366

170. (No3) (HMR_8717No3)
   5.0875e-08 prot_Q9HAW8 [cytosol] + pmet_HMR_8717 [endoplasmic reticulum] -> 13-cis-retinoyl-glucuronide [endoplasmic reticulum] + UDP [endoplasmic reticulum]
   Genes: UGT1A10

171. (reversible) (arm) (arm_HMR_6676_REV)
   13-cis-retinoate + 2 H+ + NADH -> pmet_HMR_6676_REV  (endoplasmic reticulum)
   Genes: ALDH1A2 or ALDH1A1

172. (reversible) (No1) (HMR_6676_REVNo1)
   0.0039683 prot_O94788 [cytosol] + pmet_HMR_6676_REV [endoplasmic reticulum] -> 13-cis-retinal [endoplasmic reticulum] + H2O [endoplasmic reticulum] + NAD+ [endoplasmic reticulum]
   Genes: ALDH1A2

173. (No1) (HMR_6678No1)
   13-cis-retinal [endoplasmic reticulum] + H+ [endoplasmic reticulum] + NADPH [endoplasmic reticulum] + O2 [endoplasmic reticulum] + 1.177e-05 prot_O43174 [cytosol] -> 4-OH-13-cis-retinal [endoplasmic reticulum] + H2O [endoplasmic reticulum] + NADP+ [endoplasmic reticulum]
   Genes: CYP26A1

174. (reversible) (No2) (HMR_6676_REVNo2)
   1.1871e-06 prot_P00352 [cytosol] + pmet_HMR_6676_REV [endoplasmic reticulum] -> 13-cis-retinal [endoplasmic reticulum] + H2O [endoplasmic reticulum] + NAD+ [endoplasmic reticulum]
   Genes: ALDH1A1

175. (No2) (HMR_6676No2)
   8.4175e-05 prot_P00352 [cytosol] + pmet_HMR_6676 [endoplasmic reticulum] -> 13-cis-retinoate [endoplasmic reticulum] + 2 H+ [endoplasmic reticulum] + NADH [endoplasmic reticulum]
   Genes: ALDH1A1

176. (arm) (arm_HMR_6647)
   H2O + NAD+ + retinal -> pmet_HMR_6647  (endoplasmic reticulum)
   Genes: ALDH1A2 or ALDH1A1

177. (No1) (HMR_6647No1)
   0.0039683 prot_O94788 [cytosol] + pmet_HMR_6647 [endoplasmic reticulum] -> 2 H+ [endoplasmic reticulum] + NADH [endoplasmic reticulum] + retinoate [endoplasmic reticulum]
   Genes: ALDH1A2

178. (No2) (HMR_6647No2)
   1.3959e-06 prot_P00352 [cytosol] + pmet_HMR_6647 [endoplasmic reticulum] -> 2 H+ [endoplasmic reticulum] + NADH [endoplasmic reticulum] + retinoate [endoplasmic reticulum]
   Genes: ALDH1A1

179. (No1) (HMR_6649No1)
   H+ [endoplasmic reticulum] + NADPH [endoplasmic reticulum] + O2 [endoplasmic reticulum] + retinal [endoplasmic reticulum] + 0.00010808 prot_P05177 [cytosol] -> 4-OH-retinal [endoplasmic reticulum] + H2O [endoplasmic reticulum] + NADP+ [endoplasmic reticulum]
   Genes: CYP1A2

180. (reversible) (No2) (HMR_6674_REVNo2)
   1.1871e-06 prot_P00352 [cytosol] + pmet_HMR_6674_REV [endoplasmic reticulum] -> 13-cis-retinal [endoplasmic reticulum] + H2O [endoplasmic reticulum] + NAD+ [endoplasmic reticulum]
   Genes: ALDH1A1

181. (No2) (HMR_6652No2)
   8.4175e-05 prot_P00352 [cytosol] + pmet_HMR_6652 [endoplasmic reticulum] -> 9-cis-retinoate [endoplasmic reticulum] + 2 H+ [endoplasmic reticulum] + NADH [endoplasmic reticulum]
   Genes: ALDH1A1

182. (No2) (HMR_6632No2)
   1.1067e-06 prot_Q9BPW9 [cytosol] + pmet_HMR_6632 [endoplasmic reticulum] -> H+ [endoplasmic reticulum] + NADPH [endoplasmic reticulum] + retinal [endoplasmic reticulum]
   Genes: DHRS9

183. (No3) (HMR_6632No3)
   0.00092593 prot_Q8IZV5 [cytosol] + pmet_HMR_6632 [endoplasmic reticulum] -> H+ [endoplasmic reticulum] + NADPH [endoplasmic reticulum] + retinal [endoplasmic reticulum]
   Genes: RDH10

184. (No4) (HMR_6632No4)
   1.1067e-06 prot_Q96NR8 [cytosol] + pmet_HMR_6632 [endoplasmic reticulum] -> H+ [endoplasmic reticulum] + NADPH [endoplasmic reticulum] + retinal [endoplasmic reticulum]
   Genes: RDH12

185. (No5) (HMR_6632No5)
   0.00092593 prot_O75911 [cytosol] + pmet_HMR_6632 [endoplasmic reticulum] -> H+ [endoplasmic reticulum] + NADPH [endoplasmic reticulum] + retinal [endoplasmic reticulum]
   Genes: DHRS3

186. (arm) (arm_HMR_6633)
   NAD+ + retinol -> pmet_HMR_6633  (endoplasmic reticulum)
   Genes: HSD17B6 or RDH5 or ADHFE1 or SDR16C5 or ADH6 or ADH1A or ADH7 or ADH1B or ADH5 or ADH4 or ADH1C

187. (No1) (HMR_6633No1)
   0.00098155 prot_O14756 [cytosol] + pmet_HMR_6633 [endoplasmic reticulum] -> H+ [endoplasmic reticulum] + NADH [endoplasmic reticulum] + retinal [endoplasmic reticulum]
   Genes: HSD17B6

188. (No2) (HMR_6633No2)
   1.5288e-07 prot_Q92781 [cytosol] + pmet_HMR_6633 [endoplasmic reticulum] -> H+ [endoplasmic reticulum] + NADH [endoplasmic reticulum] + retinal [endoplasmic reticulum]
   Genes: RDH5

189. (No3) (HMR_6633No3)
   1.5288e-07 prot_Q8IWW8 [cytosol] + pmet_HMR_6633 [endoplasmic reticulum] -> H+ [endoplasmic reticulum] + NADH [endoplasmic reticulum] + retinal [endoplasmic reticulum]
   Genes: ADHFE1

190. (No4) (HMR_6633No4)
   0.013889 prot_Q8N3Y7 [cytosol] + pmet_HMR_6633 [endoplasmic reticulum] -> H+ [endoplasmic reticulum] + NADH [endoplasmic reticulum] + retinal [endoplasmic reticulum]
   Genes: SDR16C5

191. (No5) (HMR_6633No5)
   0.00038742 prot_P28332 [cytosol] + pmet_HMR_6633 [endoplasmic reticulum] -> H+ [endoplasmic reticulum] + NADH [endoplasmic reticulum] + retinal [endoplasmic reticulum]
   Genes: ADH6

192. (No6) (HMR_6633No6)
   0.00038742 prot_P07327 [cytosol] + pmet_HMR_6633 [endoplasmic reticulum] -> H+ [endoplasmic reticulum] + NADH [endoplasmic reticulum] + retinal [endoplasmic reticulum]
   Genes: ADH1A

193. (No7) (HMR_6633No7)
   0.00038742 prot_P40394 [cytosol] + pmet_HMR_6633 [endoplasmic reticulum] -> H+ [endoplasmic reticulum] + NADH [endoplasmic reticulum] + retinal [endoplasmic reticulum]
   Genes: ADH7

194. (No8) (HMR_6633No8)
   0.00038742 prot_P00325 [cytosol] + pmet_HMR_6633 [endoplasmic reticulum] -> H+ [endoplasmic reticulum] + NADH [endoplasmic reticulum] + retinal [endoplasmic reticulum]
   Genes: ADH1B

195. (No9) (HMR_6633No9)
   1.5288e-07 prot_P11766 [cytosol] + pmet_HMR_6633 [endoplasmic reticulum] -> H+ [endoplasmic reticulum] + NADH [endoplasmic reticulum] + retinal [endoplasmic reticulum]
   Genes: ADH5

196. (No10) (HMR_6633No10)
   0.00038742 prot_P08319 [cytosol] + pmet_HMR_6633 [endoplasmic reticulum] -> H+ [endoplasmic reticulum] + NADH [endoplasmic reticulum] + retinal [endoplasmic reticulum]
   Genes: ADH4

197. (No11) (HMR_6633No11)
   0.00038742 prot_P00326 [cytosol] + pmet_HMR_6633 [endoplasmic reticulum] -> H+ [endoplasmic reticulum] + NADH [endoplasmic reticulum] + retinal [endoplasmic reticulum]
   Genes: ADH1C

198. (No1) (HMR_6642No1)
   H+ [endoplasmic reticulum] + NADPH [endoplasmic reticulum] + O2 [endoplasmic reticulum] + retinol [endoplasmic reticulum] + 1.177e-05 prot_Q9NR63 [cytosol] -> 4-hydroxyvitamin A1 [endoplasmic reticulum] + H2O [endoplasmic reticulum] + NADP+ [endoplasmic reticulum]
   Genes: CYP26B1

199. (No1) (HMR_8697No1)
   beta-carotene + O2 + 3.7037e-05 prot_Q9HAY6 -> 2 retinal  (cytosol)
   Genes: BCO1

200. HMR_6651
   retinal -> 11-cis-retinal  (cytosol)
   Genes: RBP2 or RBP1

201. (arm) (arm_HMR_6638)
   11-cis-retinal + H+ + NADH -> pmet_HMR_6638  (cytosol)
   Genes: HSD17B6 or RDH5 or RDH16 or RLBP1 or DHRS4 or SDR16C5 or DHRS4L2 or RBP3

202. (No1) (HMR_6638No1)
   0.0004067 prot_O14756 + pmet_HMR_6638 -> 11-cis-retinol + NAD+  (cytosol)
   Genes: HSD17B6

203. HMR_8711
   11-cis-retinol -> retinol  (cytosol)

204. HMR_6643
   retinol -> 9-cis-retinol  (cytosol)
   Genes: RBP2 or RBP1

205. (reversible) (arm) (arm_HMR_6644_REV)
   9-cis-retinol + NAD+ -> pmet_HMR_6644_REV  (cytosol)
   Genes: HSD17B6 or RDH5 or RDH16 or RLBP1 or DHRS4 or SDR16C5 or DHRS4L2 or RBP3

206. (reversible) (No1) (HMR_6644_REVNo1)
   0.00098155 prot_O14756 + pmet_HMR_6644_REV -> 9-cis-retinal + H+ + NADH  (cytosol)
   Genes: HSD17B6

207. HMR_8702
   9-cis-retinal -> retinal  (cytosol)

208. (reversible) (HMR_6672_REV)
   retinal -> 13-cis-retinal  (cytosol)

209. HMR 6672 (HMR_6672)
   13-cis-retinal -> retinal  (cytosol)

210. (reversible) (HMR_6690_REV)
   PE-LD pool + retinal -> APE + H+ + H2O  (cytosol)

211. HMR_6690
   APE + H+ + H2O -> PE-LD pool + retinal  (cytosol)

212. (reversible) (HMR_6691_REV)
   APE + H+ + retinal -> A2PE-H2 + H2O  (cytosol)

213. HMR_6691
   A2PE-H2 + H2O -> APE + H+ + retinal  (cytosol)

214. (reversible) (HMR_8698_REV)
   H2O + NADP+ + retinal -> 2 H+ + NADPH + retinoate  (cytosol)

215. HMR_8698
   2 H+ + NADPH + retinoate -> H2O + NADP+ + retinal  (cytosol)

216. (reversible) (HMR_8702_REV)
   retinal -> 9-cis-retinal  (cytosol)

217. (arm) (arm_HMR_6644)
   9-cis-retinal + H+ + NADH -> pmet_HMR_6644  (cytosol)
   Genes: HSD17B6 or RDH5 or RDH16 or RLBP1 or DHRS4 or SDR16C5 or DHRS4L2 or RBP3

218. (No1) (HMR_6644No1)
   0.0004067 prot_O14756 + pmet_HMR_6644 -> 9-cis-retinol + NAD+  (cytosol)
   Genes: HSD17B6

219. (No2) (HMR_6644No2)
   5.4466e-07 prot_Q92781 + pmet_HMR_6644 -> 9-cis-retinol + NAD+  (cytosol)
   Genes: RDH5

220. (No3) (HMR_6644No3)
   5.4466e-07 prot_O75452 + pmet_HMR_6644 -> 9-cis-retinol + NAD+  (cytosol)
   Genes: RDH16

221. (No4) (HMR_6644No4)
   0.0004067 prot_P12271 + pmet_HMR_6644 -> 9-cis-retinol + NAD+  (cytosol)
   Genes: RLBP1

222. (No5) (HMR_6644No5)
   1.1292e-06 prot_Q9BTZ2 + pmet_HMR_6644 -> 9-cis-retinol + NAD+  (cytosol)
   Genes: DHRS4

223. (No6) (HMR_6644No6)
   0.013889 prot_Q8N3Y7 + pmet_HMR_6644 -> 9-cis-retinol + NAD+  (cytosol)
   Genes: SDR16C5

224. (No7) (HMR_6644No7)
   5.4466e-07 prot_Q6PKH6 + pmet_HMR_6644 -> 9-cis-retinol + NAD+  (cytosol)
   Genes: DHRS4L2

225. (No8) (HMR_6644No8)
   0.0004067 prot_P10745 + pmet_HMR_6644 -> 9-cis-retinol + NAD+  (cytosol)
   Genes: RBP3

226. (No1) (HMR_6653No1)
   9-cis-retinal + H+ + NADPH + O2 + 0.00010808 prot_P05177 -> 4-OH-9-cis-retinal + H2O + NADP+  (cytosol)
   Genes: CYP1A2

227. (No1) (HMR_6655No1)
   4-OH-9-cis-retinal + H+ + NADPH + O2 + 0.00010808 prot_P05177 -> 4-oxo-9-cis-retinal + 2 H2O + NADP+  (cytosol)
   Genes: CYP1A2

228. (arm) (arm_HMR_6646)
   H2O + NAD+ + retinal -> pmet_HMR_6646  (cytosol)
   Genes: ALDH1A2 or ALDH1A1

229. (No1) (HMR_6646No1)
   pmet_HMR_6646 + 0.0039683 prot_O94788 -> 2 H+ + NADH + retinoate  (cytosol)
   Genes: ALDH1A2

230. HMR_8703
   O2 + 2 retinoate -> 2 4-oxo-13-cis-retinoate  (cytosol)

231. (reversible) (HMR_8704_REV)
   4-oxo-13-cis-retinoate -> 13-cis-oxo-retinoate  (cytosol)

232. HMR_8704
   13-cis-oxo-retinoate -> 4-oxo-13-cis-retinoate  (cytosol)

233. HMR_8712
   ATP + CoA + retinoate -> AMP + PPi + retinoyl-CoA  (cytosol)

234. (reversible) (HMR_6659_REV)
   retinoate -> 9-cis-retinoate  (cytosol)

235. HMR_6659
   9-cis-retinoate -> retinoate  (cytosol)

236. (arm) (arm_HMR_6657)
   H+ + NADPH + O2 + retinoate -> pmet_HMR_6657  (cytosol)
   Genes: CYP3A43 or CYP2D6 or CYP3A5 or CYP2C18 or CYP2E1 or CYP2J2 or CYP19A1 or CYP1B1 or CYP2C9 or CYP2C8 or CYP1A1 or CYP1A2 or CYP4B1 or CYP2U1 or CYP3A4 or CYP3A7 or CYP2C19 or CYP2S1 or CYP4F11 or CYP4Z1 or CYP4F12 or CYP4X1 or CYP4F8 or CYP2B6 or CYP2F1 or CYP2A13 or CYP2A7 or CYP2A6

237. (No1) (HMR_6657No1)
   0.00010808 prot_Q9HB55 + pmet_HMR_6657 -> 18-hydroxy-all-trans-retinoate + H2O + NADP+  (cytosol)
   Genes: CYP3A43

238. (No2) (HMR_6657No2)
   0.00010808 prot_P10635 + pmet_HMR_6657 -> 18-hydroxy-all-trans-retinoate + H2O + NADP+  (cytosol)
   Genes: CYP2D6

239. (No3) (HMR_6657No3)
   0.00010808 prot_P20815 + pmet_HMR_6657 -> 18-hydroxy-all-trans-retinoate + H2O + NADP+  (cytosol)
   Genes: CYP3A5

240. (No4) (HMR_6657No4)
   0.00010808 prot_P33260 + pmet_HMR_6657 -> 18-hydroxy-all-trans-retinoate + H2O + NADP+  (cytosol)
   Genes: CYP2C18

241. (No5) (HMR_6657No5)
   1.177e-05 prot_P05181 + pmet_HMR_6657 -> 18-hydroxy-all-trans-retinoate + H2O + NADP+  (cytosol)
   Genes: CYP2E1

242. (No6) (HMR_6657No6)
   0.00010808 prot_P51589 + pmet_HMR_6657 -> 18-hydroxy-all-trans-retinoate + H2O + NADP+  (cytosol)
   Genes: CYP2J2

243. (No7) (HMR_6657No7)
   0.00010808 prot_P11511 + pmet_HMR_6657 -> 18-hydroxy-all-trans-retinoate + H2O + NADP+  (cytosol)
   Genes: CYP19A1

244. (No8) (HMR_6657No8)
   0.00010808 prot_Q16678 + pmet_HMR_6657 -> 18-hydroxy-all-trans-retinoate + H2O + NADP+  (cytosol)
   Genes: CYP1B1

245. (No9) (HMR_6657No9)
   1.177e-05 prot_P11712 + pmet_HMR_6657 -> 18-hydroxy-all-trans-retinoate + H2O + NADP+  (cytosol)
   Genes: CYP2C9

246. (No10) (HMR_6657No10)
   0.00010808 prot_P10632 + pmet_HMR_6657 -> 18-hydroxy-all-trans-retinoate + H2O + NADP+  (cytosol)
   Genes: CYP2C8

247. (No11) (HMR_6657No11)
   0.00010808 prot_P04798 + pmet_HMR_6657 -> 18-hydroxy-all-trans-retinoate + H2O + NADP+  (cytosol)
   Genes: CYP1A1

248. (No12) (HMR_6657No12)
   0.00010808 prot_P05177 + pmet_HMR_6657 -> 18-hydroxy-all-trans-retinoate + H2O + NADP+  (cytosol)
   Genes: CYP1A2

249. (No13) (HMR_6657No13)
   0.00010808 prot_P13584 + pmet_HMR_6657 -> 18-hydroxy-all-trans-retinoate + H2O + NADP+  (cytosol)
   Genes: CYP4B1

250. (No14) (HMR_6657No14)
   0.00010808 prot_Q7Z449 + pmet_HMR_6657 -> 18-hydroxy-all-trans-retinoate + H2O + NADP+  (cytosol)
   Genes: CYP2U1

251. (No15) (HMR_6657No15)
   0.0022222 prot_P08684 + pmet_HMR_6657 -> 18-hydroxy-all-trans-retinoate + H2O + NADP+  (cytosol)
   Genes: CYP3A4

252. (No16) (HMR_6657No16)
   0.00010808 prot_P24462 + pmet_HMR_6657 -> 18-hydroxy-all-trans-retinoate + H2O + NADP+  (cytosol)
   Genes: CYP3A7

253. (No17) (HMR_6657No17)
   1.177e-05 prot_P33261 + pmet_HMR_6657 -> 18-hydroxy-all-trans-retinoate + H2O + NADP+  (cytosol)
   Genes: CYP2C19

254. (No18) (HMR_6657No18)
   0.00010808 prot_Q96SQ9 + pmet_HMR_6657 -> 18-hydroxy-all-trans-retinoate + H2O + NADP+  (cytosol)
   Genes: CYP2S1

255. (No19) (HMR_6657No19)
   0.0006065 prot_Q9HBI6 + pmet_HMR_6657 -> 18-hydroxy-all-trans-retinoate + H2O + NADP+  (cytosol)
   Genes: CYP4F11

256. (No20) (HMR_6657No20)
   0.00010808 prot_Q86W10 + pmet_HMR_6657 -> 18-hydroxy-all-trans-retinoate + H2O + NADP+  (cytosol)
   Genes: CYP4Z1

257. (No21) (HMR_6657No21)
   0.00010808 prot_Q9HCS2 + pmet_HMR_6657 -> 18-hydroxy-all-trans-retinoate + H2O + NADP+  (cytosol)
   Genes: CYP4F12

258. (No22) (HMR_6657No22)
   0.00010808 prot_Q8N118 + pmet_HMR_6657 -> 18-hydroxy-all-trans-retinoate + H2O + NADP+  (cytosol)
   Genes: CYP4X1

259. (No23) (HMR_6657No23)
   0.00010808 prot_P98187 + pmet_HMR_6657 -> 18-hydroxy-all-trans-retinoate + H2O + NADP+  (cytosol)
   Genes: CYP4F8

260. (No24) (HMR_6657No24)
   1.177e-05 prot_P20813 + pmet_HMR_6657 -> 18-hydroxy-all-trans-retinoate + H2O + NADP+  (cytosol)
   Genes: CYP2B6

261. (No25) (HMR_6657No25)
   0.00010808 prot_P24903 + pmet_HMR_6657 -> 18-hydroxy-all-trans-retinoate + H2O + NADP+  (cytosol)
   Genes: CYP2F1

262. (No26) (HMR_6657No26)
   0.00010808 prot_Q16696 + pmet_HMR_6657 -> 18-hydroxy-all-trans-retinoate + H2O + NADP+  (cytosol)
   Genes: CYP2A13

263. (No27) (HMR_6657No27)
   0.00010808 prot_P20853 + pmet_HMR_6657 -> 18-hydroxy-all-trans-retinoate + H2O + NADP+  (cytosol)
   Genes: CYP2A7

264. (No28) (HMR_6657No28)
   1.177e-05 prot_P11509 + pmet_HMR_6657 -> 18-hydroxy-all-trans-retinoate + H2O + NADP+  (cytosol)
   Genes: CYP2A6

265. (No1) (HMR_6700No1)
   H+ + NADPH + O2 + retinoate + 1.177e-05 prot_O43174 -> 4-hydroxy-all-trans-retinoate + H2O + NADP+  (cytosol)
   Genes: CYP26A1

266. (No1) (HMR_6702No1)
   4-hydroxy-all-trans-retinoate + H+ + NADPH + O2 + 1.177e-05 prot_Q9NR63 -> 4-oxo-all-trans-retinoate + 2 H2O + NADP+  (cytosol)
   Genes: CYP26B1

267. (arm) (arm_HMR_6704)
   4-hydroxy-all-trans-retinoate + UDP-glucuronate -> pmet_HMR_6704  (cytosol)
   Genes: UGT2B10 or UGT2A3 or UGT2B28 or UGT3A1 or UGT2B4 or UGT1A6 or UGT3A2 or UGT2B7 or UGT2A1 or UGT2B15 or UGT2B17 or UGT2B11 or UGT1A5 or UGT1A9 or UGT1A1 or ENSG00000242366 or UGT1A10 or UGT1A3 or UGT1A7 or UGT1A4

268. (No1) (HMR_6704No1)
   5.0875e-08 prot_P36537 + pmet_HMR_6704 -> H+ + rac-4-hydroxy-4-O-(beta-D-glucuronide)-all-trans-retinoate + UDP  (cytosol)
   Genes: UGT2B10

269. (No2) (HMR_6704No2)
   5.0875e-08 prot_Q6UWM9 + pmet_HMR_6704 -> H+ + rac-4-hydroxy-4-O-(beta-D-glucuronide)-all-trans-retinoate + UDP  (cytosol)
   Genes: UGT2A3

270. (No3) (HMR_6704No3)
   5.0875e-08 prot_Q9BY64 + pmet_HMR_6704 -> H+ + rac-4-hydroxy-4-O-(beta-D-glucuronide)-all-trans-retinoate + UDP  (cytosol)
   Genes: UGT2B28

271. (No4) (HMR_6704No4)
   5.0875e-08 prot_Q6NUS8 + pmet_HMR_6704 -> H+ + rac-4-hydroxy-4-O-(beta-D-glucuronide)-all-trans-retinoate + UDP  (cytosol)
   Genes: UGT3A1

272. (No5) (HMR_6704No5)
   5.0875e-08 prot_P06133 + pmet_HMR_6704 -> H+ + rac-4-hydroxy-4-O-(beta-D-glucuronide)-all-trans-retinoate + UDP  (cytosol)
   Genes: UGT2B4

273. (No6) (HMR_6704No6)
   5.0875e-08 prot_P19224 + pmet_HMR_6704 -> H+ + rac-4-hydroxy-4-O-(beta-D-glucuronide)-all-trans-retinoate + UDP  (cytosol)
   Genes: UGT1A6

274. (No7) (HMR_6704No7)
   5.0875e-08 prot_Q3SY77 + pmet_HMR_6704 -> H+ + rac-4-hydroxy-4-O-(beta-D-glucuronide)-all-trans-retinoate + UDP  (cytosol)
   Genes: UGT3A2

275. (No8) (HMR_6704No8)
   5.0875e-08 prot_P16662 + pmet_HMR_6704 -> H+ + rac-4-hydroxy-4-O-(beta-D-glucuronide)-all-trans-retinoate + UDP  (cytosol)
   Genes: UGT2B7

276. (No9) (HMR_6704No9)
   5.0875e-08 prot_Q9Y4X1 + pmet_HMR_6704 -> H+ + rac-4-hydroxy-4-O-(beta-D-glucuronide)-all-trans-retinoate + UDP  (cytosol)
   Genes: UGT2A1

277. (No10) (HMR_6704No10)
   5.0875e-08 prot_P54855 + pmet_HMR_6704 -> H+ + rac-4-hydroxy-4-O-(beta-D-glucuronide)-all-trans-retinoate + UDP  (cytosol)
   Genes: UGT2B15

278. (No11) (HMR_6704No11)
   5.0875e-08 prot_O75795 + pmet_HMR_6704 -> H+ + rac-4-hydroxy-4-O-(beta-D-glucuronide)-all-trans-retinoate + UDP  (cytosol)
   Genes: UGT2B17

279. (No12) (HMR_6704No12)
   5.0875e-08 prot_O75310 + pmet_HMR_6704 -> H+ + rac-4-hydroxy-4-O-(beta-D-glucuronide)-all-trans-retinoate + UDP  (cytosol)
   Genes: UGT2B11

280. (No13) (HMR_6704No13)
   5.0875e-08 prot_P35504 + pmet_HMR_6704 -> H+ + rac-4-hydroxy-4-O-(beta-D-glucuronide)-all-trans-retinoate + UDP  (cytosol)
   Genes: UGT1A5

281. (No14) (HMR_6704No14)
   5.0875e-08 prot_O60656 + pmet_HMR_6704 -> H+ + rac-4-hydroxy-4-O-(beta-D-glucuronide)-all-trans-retinoate + UDP  (cytosol)
   Genes: UGT1A9

282. (No15) (HMR_6704No15)
   5.0875e-08 prot_P22309 + pmet_HMR_6704 -> H+ + rac-4-hydroxy-4-O-(beta-D-glucuronide)-all-trans-retinoate + UDP  (cytosol)
   Genes: UGT1A1

283. (No16) (HMR_6704No16)
   5.0875e-08 prot_Q9HAW9 + pmet_HMR_6704 -> H+ + rac-4-hydroxy-4-O-(beta-D-glucuronide)-all-trans-retinoate + UDP  (cytosol)
   Genes: ENSG00000242366

284. (No17) (HMR_6704No17)
   5.0875e-08 prot_Q9HAW8 + pmet_HMR_6704 -> H+ + rac-4-hydroxy-4-O-(beta-D-glucuronide)-all-trans-retinoate + UDP  (cytosol)
   Genes: UGT1A10

285. (No18) (HMR_6704No18)
   5.0875e-08 prot_P35503 + pmet_HMR_6704 -> H+ + rac-4-hydroxy-4-O-(beta-D-glucuronide)-all-trans-retinoate + UDP  (cytosol)
   Genes: UGT1A3

286. (No19) (HMR_6704No19)
   5.0875e-08 prot_Q9HAW7 + pmet_HMR_6704 -> H+ + rac-4-hydroxy-4-O-(beta-D-glucuronide)-all-trans-retinoate + UDP  (cytosol)
   Genes: UGT1A7

287. (No20) (HMR_6704No20)
   5.0875e-08 prot_P22310 + pmet_HMR_6704 -> H+ + rac-4-hydroxy-4-O-(beta-D-glucuronide)-all-trans-retinoate + UDP  (cytosol)
   Genes: UGT1A4

288. (arm) (arm_HMR_8700)
   H+ + NADPH + O2 + retinoate -> pmet_HMR_8700  (cytosol)
   Genes: CYP2J2 or CYP2C9 or CYP2C8

289. (No1) (HMR_8700No1)
   0.00010808 prot_P51589 + pmet_HMR_8700 -> 4-hydroxyretinoic acid + H2O + NADP+  (cytosol)
   Genes: CYP2J2

290. (No2) (HMR_8700No2)
   1.177e-05 prot_P11712 + pmet_HMR_8700 -> 4-hydroxyretinoic acid + H2O + NADP+  (cytosol)
   Genes: CYP2C9

291. (No3) (HMR_8700No3)
   0.00010808 prot_P10632 + pmet_HMR_8700 -> 4-hydroxyretinoic acid + H2O + NADP+  (cytosol)
   Genes: CYP2C8

292. (reversible) (No1) (HMR_6661_REVNo1)
   retinoate + 2.8935e-08 prot_P09488 -> 13-cis-retinoate  (cytosol)
   Genes: GSTM1

293. HMR_8706
   2 13-cis-retinoate + O2 -> 2 13-cis-oxo-retinoate  (cytosol)

294. (reversible) (HMR_8699_REV)
   13-cis-retinoate + 2 H+ + NADPH -> 13-cis-retinal + H2O + NADP+  (cytosol)

295. HMR_8699
   13-cis-retinal + H2O + NADP+ -> 13-cis-retinoate + 2 H+ + NADPH  (cytosol)

296. (No1) (HMR_6661No1)
   13-cis-retinoate + 2.8935e-08 prot_P09488 -> retinoate  (cytosol)
   Genes: GSTM1

297. (arm) (arm_HMR_6679)
   13-cis-retinoate + UDP-glucuronate -> pmet_HMR_6679  (cytosol)
   Genes: UGT2B10 or UGT2A3 or UGT2B28 or UGT3A1 or UGT2B4 or UGT1A6 or UGT3A2 or UGT2B7 or UGT2A1 or UGT2B15 or UGT2B17 or UGT2B11 or UGT1A5 or UGT1A9 or UGT1A1 or ENSG00000242366 or UGT1A10 or UGT1A3 or UGT1A7 or UGT1A4

298. (No1) (HMR_6679No1)
   5.0875e-08 prot_P36537 + pmet_HMR_6679 -> 13-cis-retinoyl-glucuronide + UDP  (cytosol)
   Genes: UGT2B10

299. (No2) (HMR_6679No2)
   5.0875e-08 prot_Q6UWM9 + pmet_HMR_6679 -> 13-cis-retinoyl-glucuronide + UDP  (cytosol)
   Genes: UGT2A3

300. (No3) (HMR_6679No3)
   5.0875e-08 prot_Q9BY64 + pmet_HMR_6679 -> 13-cis-retinoyl-glucuronide + UDP  (cytosol)
   Genes: UGT2B28

301. (No4) (HMR_6679No4)
   5.0875e-08 prot_Q6NUS8 + pmet_HMR_6679 -> 13-cis-retinoyl-glucuronide + UDP  (cytosol)
   Genes: UGT3A1

302. (No5) (HMR_6679No5)
   5.0875e-08 prot_P06133 + pmet_HMR_6679 -> 13-cis-retinoyl-glucuronide + UDP  (cytosol)
   Genes: UGT2B4

303. (No6) (HMR_6679No6)
   5.0875e-08 prot_P19224 + pmet_HMR_6679 -> 13-cis-retinoyl-glucuronide + UDP  (cytosol)
   Genes: UGT1A6

304. (No7) (HMR_6679No7)
   5.0875e-08 prot_Q3SY77 + pmet_HMR_6679 -> 13-cis-retinoyl-glucuronide + UDP  (cytosol)
   Genes: UGT3A2

305. (No8) (HMR_6679No8)
   5.0875e-08 prot_P16662 + pmet_HMR_6679 -> 13-cis-retinoyl-glucuronide + UDP  (cytosol)
   Genes: UGT2B7

306. (No9) (HMR_6679No9)
   5.0875e-08 prot_Q9Y4X1 + pmet_HMR_6679 -> 13-cis-retinoyl-glucuronide + UDP  (cytosol)
   Genes: UGT2A1

307. (No10) (HMR_6679No10)
   5.0875e-08 prot_P54855 + pmet_HMR_6679 -> 13-cis-retinoyl-glucuronide + UDP  (cytosol)
   Genes: UGT2B15

308. (No11) (HMR_6679No11)
   5.0875e-08 prot_O75795 + pmet_HMR_6679 -> 13-cis-retinoyl-glucuronide + UDP  (cytosol)
   Genes: UGT2B17

309. (No12) (HMR_6679No12)
   5.0875e-08 prot_O75310 + pmet_HMR_6679 -> 13-cis-retinoyl-glucuronide + UDP  (cytosol)
   Genes: UGT2B11

310. (No13) (HMR_6679No13)
   5.0875e-08 prot_P35504 + pmet_HMR_6679 -> 13-cis-retinoyl-glucuronide + UDP  (cytosol)
   Genes: UGT1A5

311. (No14) (HMR_6679No14)
   5.0875e-08 prot_O60656 + pmet_HMR_6679 -> 13-cis-retinoyl-glucuronide + UDP  (cytosol)
   Genes: UGT1A9

312. (No15) (HMR_6679No15)
   5.0875e-08 prot_P22309 + pmet_HMR_6679 -> 13-cis-retinoyl-glucuronide + UDP  (cytosol)
   Genes: UGT1A1

313. (No16) (HMR_6679No16)
   5.0875e-08 prot_Q9HAW9 + pmet_HMR_6679 -> 13-cis-retinoyl-glucuronide + UDP  (cytosol)
   Genes: ENSG00000242366

314. (No17) (HMR_6679No17)
   5.0875e-08 prot_Q9HAW8 + pmet_HMR_6679 -> 13-cis-retinoyl-glucuronide + UDP  (cytosol)
   Genes: UGT1A10

315. (No18) (HMR_6679No18)
   5.0875e-08 prot_P35503 + pmet_HMR_6679 -> 13-cis-retinoyl-glucuronide + UDP  (cytosol)
   Genes: UGT1A3

316. (No19) (HMR_6679No19)
   5.0875e-08 prot_Q9HAW7 + pmet_HMR_6679 -> 13-cis-retinoyl-glucuronide + UDP  (cytosol)
   Genes: UGT1A7

317. (No20) (HMR_6679No20)
   5.0875e-08 prot_P22310 + pmet_HMR_6679 -> 13-cis-retinoyl-glucuronide + UDP  (cytosol)
   Genes: UGT1A4

318. (No1) (HMR_6681No1)
   13-cis-retinoate + H+ + NADPH + O2 + 1.177e-05 prot_Q9NR63 -> 4-oxo-13-cis-retinoate + H2O + NADP+  (cytosol)
   Genes: CYP26B1

319. (No1) (HMR_6683No1)
   13-cis-retinoate + H+ + NADPH + O2 + 1.177e-05 prot_Q9NR63 -> 5,6-epoxy-13-cis-retinoate + H2O + NADP+  (cytosol)
   Genes: CYP26B1

320. (arm) (arm_HMR_6685)
   5,6-epoxy-13-cis-retinoate + UDP-glucuronate -> pmet_HMR_6685  (cytosol)
   Genes: UGT2B10 or UGT2A3 or UGT2B28 or UGT3A1 or UGT2B4 or UGT1A6 or UGT3A2 or UGT2B7 or UGT2A1 or UGT2B15 or UGT2B17 or UGT2B11 or UGT1A5 or UGT1A9 or UGT1A1 or ENSG00000242366 or UGT1A10 or UGT1A3 or UGT1A7 or UGT1A4

321. (No1) (HMR_6685No1)
   5.0875e-08 prot_P36537 + pmet_HMR_6685 -> rac-5,6-epoxy-retinoyl-beta-D-glucuronide + UDP  (cytosol)
   Genes: UGT2B10

322. (No2) (HMR_6685No2)
   5.0875e-08 prot_Q6UWM9 + pmet_HMR_6685 -> rac-5,6-epoxy-retinoyl-beta-D-glucuronide + UDP  (cytosol)
   Genes: UGT2A3

323. (No3) (HMR_6685No3)
   5.0875e-08 prot_Q9BY64 + pmet_HMR_6685 -> rac-5,6-epoxy-retinoyl-beta-D-glucuronide + UDP  (cytosol)
   Genes: UGT2B28

324. (No4) (HMR_6685No4)
   5.0875e-08 prot_Q6NUS8 + pmet_HMR_6685 -> rac-5,6-epoxy-retinoyl-beta-D-glucuronide + UDP  (cytosol)
   Genes: UGT3A1

325. (No5) (HMR_6685No5)
   5.0875e-08 prot_P06133 + pmet_HMR_6685 -> rac-5,6-epoxy-retinoyl-beta-D-glucuronide + UDP  (cytosol)
   Genes: UGT2B4

326. (No6) (HMR_6685No6)
   5.0875e-08 prot_P19224 + pmet_HMR_6685 -> rac-5,6-epoxy-retinoyl-beta-D-glucuronide + UDP  (cytosol)
   Genes: UGT1A6

327. (No7) (HMR_6685No7)
   5.0875e-08 prot_Q3SY77 + pmet_HMR_6685 -> rac-5,6-epoxy-retinoyl-beta-D-glucuronide + UDP  (cytosol)
   Genes: UGT3A2

328. (No8) (HMR_6685No8)
   5.0875e-08 prot_P16662 + pmet_HMR_6685 -> rac-5,6-epoxy-retinoyl-beta-D-glucuronide + UDP  (cytosol)
   Genes: UGT2B7

329. (No9) (HMR_6685No9)
   5.0875e-08 prot_Q9Y4X1 + pmet_HMR_6685 -> rac-5,6-epoxy-retinoyl-beta-D-glucuronide + UDP  (cytosol)
   Genes: UGT2A1

330. (No10) (HMR_6685No10)
   5.0875e-08 prot_P54855 + pmet_HMR_6685 -> rac-5,6-epoxy-retinoyl-beta-D-glucuronide + UDP  (cytosol)
   Genes: UGT2B15

331. (No11) (HMR_6685No11)
   5.0875e-08 prot_O75795 + pmet_HMR_6685 -> rac-5,6-epoxy-retinoyl-beta-D-glucuronide + UDP  (cytosol)
   Genes: UGT2B17

332. (No12) (HMR_6685No12)
   5.0875e-08 prot_O75310 + pmet_HMR_6685 -> rac-5,6-epoxy-retinoyl-beta-D-glucuronide + UDP  (cytosol)
   Genes: UGT2B11

333. (No13) (HMR_6685No13)
   5.0875e-08 prot_P35504 + pmet_HMR_6685 -> rac-5,6-epoxy-retinoyl-beta-D-glucuronide + UDP  (cytosol)
   Genes: UGT1A5

334. (No14) (HMR_6685No14)
   5.0875e-08 prot_O60656 + pmet_HMR_6685 -> rac-5,6-epoxy-retinoyl-beta-D-glucuronide + UDP  (cytosol)
   Genes: UGT1A9

335. (No15) (HMR_6685No15)
   5.0875e-08 prot_P22309 + pmet_HMR_6685 -> rac-5,6-epoxy-retinoyl-beta-D-glucuronide + UDP  (cytosol)
   Genes: UGT1A1

336. (No16) (HMR_6685No16)
   5.0875e-08 prot_Q9HAW9 + pmet_HMR_6685 -> rac-5,6-epoxy-retinoyl-beta-D-glucuronide + UDP  (cytosol)
   Genes: ENSG00000242366

337. (No17) (HMR_6685No17)
   5.0875e-08 prot_Q9HAW8 + pmet_HMR_6685 -> rac-5,6-epoxy-retinoyl-beta-D-glucuronide + UDP  (cytosol)
   Genes: UGT1A10

338. (No18) (HMR_6685No18)
   5.0875e-08 prot_P35503 + pmet_HMR_6685 -> rac-5,6-epoxy-retinoyl-beta-D-glucuronide + UDP  (cytosol)
   Genes: UGT1A3

339. (No19) (HMR_6685No19)
   5.0875e-08 prot_Q9HAW7 + pmet_HMR_6685 -> rac-5,6-epoxy-retinoyl-beta-D-glucuronide + UDP  (cytosol)
   Genes: UGT1A7

340. (No20) (HMR_6685No20)
   5.0875e-08 prot_P22310 + pmet_HMR_6685 -> rac-5,6-epoxy-retinoyl-beta-D-glucuronide + UDP  (cytosol)
   Genes: UGT1A4

341. (No1) (HMR_6687No1)
   13-cis-retinoate + H+ + NADPH + O2 + 1.177e-05 prot_Q9NR63 -> 5,8-epoxy-13-cis-retinoate + H2O + NADP+  (cytosol)
   Genes: CYP26B1

342. (reversible) (arm) (arm_HMR_6675_REV)
   13-cis-retinoate + 2 H+ + NADH -> pmet_HMR_6675_REV  (cytosol)
   Genes: ALDH1A2 or ALDH1A1

343. (reversible) (No1) (HMR_6675_REVNo1)
   0.0039683 prot_O94788 + pmet_HMR_6675_REV -> 13-cis-retinal + H2O + NAD+  (cytosol)
   Genes: ALDH1A2

344. (arm) (arm_HMR_6675)
   13-cis-retinal + H2O + NAD+ -> pmet_HMR_6675  (cytosol)
   Genes: ALDH1A2 or ALDH1A1

345. (No1) (HMR_6675No1)
   8.4175e-05 prot_O94788 + pmet_HMR_6675 -> 13-cis-retinoate + 2 H+ + NADH  (cytosol)
   Genes: ALDH1A2

346. (No2) (HMR_6675No2)
   8.4175e-05 prot_P00352 + pmet_HMR_6675 -> 13-cis-retinoate + 2 H+ + NADH  (cytosol)
   Genes: ALDH1A1

347. (No1) (HMR_6677No1)
   13-cis-retinal + H+ + NADPH + O2 + 1.177e-05 prot_O43174 -> 4-OH-13-cis-retinal + H2O + NADP+  (cytosol)
   Genes: CYP26A1

348. (No1) (HMR_8710No1)
   13-cis-retinal + H+ + NADH + 5.4466e-07 prot_Q92781 -> 13-cis-retinol + NAD+  (cytosol)
   Genes: RDH5

349. (reversible) (No1) (HMR_8710_REVNo1)
   13-cis-retinol + NAD+ + 1.5288e-07 prot_Q92781 -> 13-cis-retinal + H+ + NADH  (cytosol)
   Genes: RDH5

350. (reversible) (No2) (HMR_6675_REVNo2)
   1.1871e-06 prot_P00352 + pmet_HMR_6675_REV -> 13-cis-retinal + H2O + NAD+  (cytosol)
   Genes: ALDH1A1

351. (reversible) (HMR_6663_REV), EC 5.-.-.-
   9-cis-retinoate -> 9,13-cis-retinoate  (cytosol)

352. HMR_6663, EC 5.-.-.-
   9,13-cis-retinoate -> 9-cis-retinoate  (cytosol)

353. (No1) (HMR_6664No1)
   9-cis-retinoate + NADPH + O2 + 1.177e-05 prot_Q9NR63 -> 4-oxo-9-cis-retinoate + H+ + H2O + NADP+  (cytosol)
   Genes: CYP26B1

354. (arm) (arm_HMR_6668)
   4-oxo-9-cis-retinoate + UDP-glucuronate -> pmet_HMR_6668  (cytosol)
   Genes: UGT2B10 or UGT2A3 or UGT2B28 or UGT3A1 or UGT2B4 or UGT1A6 or UGT3A2 or UGT2B7 or UGT2A1 or UGT2B15 or UGT2B17 or UGT2B11 or UGT1A5 or UGT1A9 or UGT1A1 or ENSG00000242366 or UGT1A10 or UGT1A3 or UGT1A7 or UGT1A4

355. (No1) (HMR_6668No1)
   5.0875e-08 prot_P36537 + pmet_HMR_6668 -> 4-oxo-9-cis-retinoyl-beta-glucuronide + UDP  (cytosol)
   Genes: UGT2B10

356. (reversible) (arm) (arm_HMR_6668_REV)
   4-oxo-9-cis-retinoyl-beta-glucuronide + UDP -> pmet_HMR_6668_REV  (cytosol)
   Genes: UGT2B10 or UGT2A3 or UGT2B28 or UGT3A1 or UGT2B4 or UGT1A6 or UGT3A2 or UGT2B7 or UGT2A1 or UGT2B15 or UGT2B17 or UGT2B11 or UGT1A5 or UGT1A9 or UGT1A1 or ENSG00000242366 or UGT1A10 or UGT1A3 or UGT1A7 or UGT1A4

357. (reversible) (No1) (HMR_6668_REVNo1)
   5.0875e-08 prot_P36537 + pmet_HMR_6668_REV -> 4-oxo-9-cis-retinoate + UDP-glucuronate  (cytosol)
   Genes: UGT2B10

358. (arm) (arm_HMR_6670)
   4-oxo-9-cis-retinoate + H+ + NADPH -> pmet_HMR_6670  (cytosol)
   Genes: HSD17B14 or HSD3B7 or DHRS2 or HTATIP2 or RDH10 or MDH1B or RDH12 or CBR4 or CTBP1 or RDH13 or BDH2 or HSD11B1L or SDR9C7 or SDR16C5 or HSD11B2 or SDR42E2 or SDR42E1 or WWOX or AKR1C1 or ADH5 or AKR1B10 or HSD17B11 or AKR1C4 or HSD17B8 or AKR1B15 or RDH14

359. (No1) (HMR_6670No1)
   1.5518e-06 prot_Q9BPX1 + pmet_HMR_6670 -> 9-cis-4-oxo-13,14-dihydro-retinoate + NADP+  (cytosol)
   Genes: HSD17B14

360. (reversible) (arm) (arm_HMR_6670_REV)
   9-cis-4-oxo-13,14-dihydro-retinoate + NADP+ -> pmet_HMR_6670_REV  (cytosol)
   Genes: HSD17B14 or HSD3B7 or DHRS2 or HTATIP2 or RDH10 or MDH1B or RDH12 or CBR4 or CTBP1 or RDH13 or BDH2 or HSD11B1L or SDR9C7 or SDR16C5 or HSD11B2 or SDR42E2 or SDR42E1 or WWOX or AKR1C1 or ADH5 or AKR1B10 or HSD17B11 or AKR1C4 or HSD17B8 or AKR1B15 or RDH14